Folate biosynthesis - Thermococcus celer
KEGG pathway tce00790
Organism: Thermococcus celer (Prokaryotes > Archaea > Methanobacteriota > Thermococcus)
Genes are placed on KEGG's reference pathway by orthology. The organism may not use every step.
Only part of this genome's gene assignments is listed here.
Class: Metabolism > Metabolism of cofactors and vitamins

[Molybdenum cofactor biosynthesis, GTP => molybdenum cofactor (module M00880, complete in this genome)]
(1) GTP => (8S)-3',8-Cyclo-7,8-dihydroguanosine 5'-triphosphate. GTP + S-Adenosyl-L-methionine + Reduced acceptor <=> (8S)-3',8-Cyclo-7,8-dihydroguanosine 5'-triphosphate + 5'-Deoxyadenosine + L-Methionine + Acceptor (R09394, EC 4.1.99.22). Catalysed by GTP 3',8-cyclase: A3L02_05910.
(2) (8S)-3',8-Cyclo-7,8-dihydroguanosine 5'-triphosphate => Precursor Z. (8S)-3',8-Cyclo-7,8-dihydroguanosine 5'-triphosphate + H2O <=> Precursor Z + Diphosphate (R11372, EC 4.6.1.17). Catalysed by cyclic pyranopterin monophosphate synthase: A3L02_03800.
(3) Precursor Z => Molybdopterin. Precursor Z + 2 Thiocarboxy-[sulfur-carrier protein] <=> Molybdopterin + 2 Sulfur-carrier protein (R09395, EC 2.8.1.12). Catalysed by molybdopterin synthase catalytic subunit: A3L02_07925.
(4) Molybdopterin => Adenylated molybdopterin. ATP + Molybdopterin <=> Diphosphate + Adenylated molybdopterin (R09726, EC 2.7.7.75). Catalysed by molybdopterin adenylyltransferase: A3L02_03890.
(5) Adenylated molybdopterin => Molybdoenzyme molybdenum cofactor. Adenylated molybdopterin + Molybdate <=> Molybdoenzyme molybdenum cofactor + AMP + H2O (R09735, EC 2.10.1.1). Catalysed by molybdopterin molybdotransferase: A3L02_03885, A3L02_08550.

[Further reactions]
* 6-(Hydroxymethyl)-7,8-dihydropterin => 6-Hydroxymethyl-7,8-dihydropterin diphosphate. ATP + 6-(Hydroxymethyl)-7,8-dihydropterin <=> AMP + 6-Hydroxymethyl-7,8-dihydropterin diphosphate (R03503, EC 2.7.6.3). Catalysed by 2-amino-4-hydroxy-6-hydroxymethyldihydropteridine diphosphokinase: A3L02_08725.
* GTP => 2,5-Diamino-6-(5-phospho-D-ribosylamino)pyrimidin-4(3H)-one. GTP + 4 H2O <=> Formate + 2,5-Diamino-6-(5-phospho-D-ribosylamino)pyrimidin-4(3H)-one + 2 Orthophosphate (R00425, EC 3.5.4.25). Catalysed by 3,4-dihydroxy 2-butanone 4-phosphate synthase / GTP cyclohydrolase II: A3L02_01505.
* 7,8-Dihydroneopterin 3'-triphosphate => 6-Carboxy-5,6,7,8-tetrahydropterin. 7,8-Dihydroneopterin 3'-triphosphate + H2O <=> 6-Carboxy-5,6,7,8-tetrahydropterin + Acetaldehyde + Triphosphate (R09959, EC 4.1.2.50). Catalysed by 6-pyruvoyltetrahydropterin/6-carboxytetrahydropterin synthase: A3L02_03140.
* 6-Carboxy-5,6,7,8-tetrahydropterin => 7-Carboxy-7-carbaguanine. 6-Carboxy-5,6,7,8-tetrahydropterin <=> 7-Carboxy-7-carbaguanine + Ammonia (R10002, EC 4.3.99.3). Catalysed by 7-carboxy-7-deazaguanine synthase: A3L02_09045.
* 7-Carboxy-7-carbaguanine => 7-Cyano-7-carbaguanine. 2 ATP + Ammonia + 7-Carboxy-7-carbaguanine <=> 2 AMP + 2 Diphosphate + 7-Cyano-7-carbaguanine (R09978, EC 6.3.4.20). Catalysed by 7-cyano-7-deazaguanine synthase: A3L02_04400.
* 7,8-Dihydroneopterin 3'-triphosphate => 6-Pyruvoyltetrahydropterin. 7,8-Dihydroneopterin 3'-triphosphate <=> 6-Pyruvoyltetrahydropterin + Triphosphate (R04286, EC 4.2.3.12). Catalysed by 6-pyruvoyltetrahydropterin/6-carboxytetrahydropterin synthase: A3L02_03140.
* GTP => 7,8-Dihydroneopterin 2',3'-cyclic phosphate. GTP + H2O <=> 7,8-Dihydroneopterin 2',3'-cyclic phosphate + Formate + Diphosphate (R10348, EC 3.5.4.39). Catalysed by GTP cyclohydrolase IV: A3L02_08360.
* Dihydroneopterin phosphate => 6-(Hydroxymethyl)-7,8-dihydropterin. Dihydroneopterin phosphate <=> 6-(Hydroxymethyl)-7,8-dihydropterin + Glycolaldehyde phosphate (R11718, EC 4.1.2.59). Catalysed by dihydroneopterin phosphate aldolase: A3L02_02165.
* Molybdoenzyme molybdenum cofactor => Guanylyl molybdenum cofactor. Molybdoenzyme molybdenum cofactor + GTP <=> Guanylyl molybdenum cofactor + Diphosphate (R11581, EC 2.7.7.77). Catalysed by molybdenum cofactor guanylyltransferase: A3L02_00475.
* 5-Phospho-alpha-D-ribose 1-diphosphate + 4-Hydroxybenzoate => 4-(beta-D-Ribofuranosyl)phenol 5'-phosphate. 5-Phospho-alpha-D-ribose 1-diphosphate + 4-Hydroxybenzoate <=> 4-(beta-D-Ribofuranosyl)phenol 5'-phosphate + CO2 + Diphosphate (R11102, EC 2.4.2.54). Catalysed by beta-ribofuranosylaminobenzene 5'-phosphate synthase: A3L02_09400.

[Modules complete in this genome]
* Molybdenum cofactor biosynthesis, GTP => molybdenum cofactor (M00880)
